Reactions with no subsystem in Streptomyces scabrisporus DSM 41855
Subsystem of EMBL GEMs Streptomyces scabrisporus DSM 41855, a genome-scale metabolic model of Streptomyces scabrisporus DSM 41855. It holds 28 reactions and 21 genes.

reaction | equation | compartment | EC | gene rule | PMID
ALCD3: Alcohol dehydrogenase (propanol) | NAD+ + 1-Propanol ⇌ H+ + NADH + Propanal | cytosol | 1.1.1.202 | WP_020553422.1 | -
ASR2: Arsenate reductase (thioredoxin) | Arsenate + Reduced thioredoxin → Arsenite + H2O + Oxidized thioredoxin | cytosol | 1.20.4.4 | WP_079026240.1 | -
CPPPGOAN2_1: Oxygen Independent coproporphyrinogen-III oxidase | 2 S-Adenosyl-L-methionine + Coproporphyrinogen III + 2 NADPH + 2 Ferredoxin (oxidized form 4:2) → 2 CO2 + 2 5'-Deoxyadenosine + 2 H+ + 2 L-Methionine + 2 NADP+ + Protoporphyrinogen IX + 2 Ferredoxin (reduced form 4:2) | cytosol | - | WP_020548201.1 | -
Growth: Biomass reaction | 0.000215957 10-Formyltetrahydrofolate + 0.497466 L-Alanine + 0.000215957 S-Adenosyl-L-methionine + 0.286451 L-Arginine + 0.233442 L-Asparagine + 0.233442 L-Aspartate + 52.4155 ATP + 0.00504062 Calcium + 0.00504062 Chloride + 0.000557809 CoA + 9.68419e-05 Co2+ + 0.129292 CTP + 0.000686609 Cu2+ + 0.0886878 L-Cysteine + 0.0253397 DATP + 0.0261638 DCTP + 0.0261638 DGTP + 0.0253397 DTTP + 0.000215957 FAD + 0.00650293 Fe2+ + 0.00756142 Fe3+ + 0.254849 L-Glutamine + 0.254849 L-Glutamate + 0.59329 Glycine + 0.208303 GTP + 47.0666 H2O + 0.0917461 L-Histidine + 0.281354 L-Isoleucine + 0.189029 Potassium + 0.436303 L-Leucine + 0.332324 L-Lysine + 0.148832 L-Methionine + 0.00840103 Magnesium + 0.000215957 5,10-Methylenetetrahydrofolate + 0.000669178 Mn2+ + 9.68419e-05 Menaquinol 8 + 0.00177318 NAD+ + 0.000432883 NADP+ + 0.179414 L-Phenylalanine + 0.214074 L-Proline + 0.000215957 Pyridoxal 5'-phosphate + 0.000215957 Riboflavin + 0.208977 L-Serine + 0.004201 Sulfate + 0.000215957 5,6,7,8-Tetrahydrofolate + 0.000215957 Thiamine diphosphate + 0.245675 L-Threonine + 0.0550478 L-Tryptophan + 0.133541 L-Tyrosine + 0.0968419 Undecaprenyl-diphospho-N-acetylmuramoyl-(N-acetylglucosamine)-L-ala-D-glu-meso-2,6-diaminopimeloyl-D-ala-D-ala + 0.139553 UTP + 0.409798 L-Valine + 0.000330231 Zinc → 52.2462 ADP + 52.2462 H+ + 52.242 Phosphate + 0.749462 Diphosphate | cytosol | - | - | -
CYSTS_2: Cystathionine b synthase | L-Homocysteine + L-Serine → H2O + L Cystathionine | cytosol | - | - | -
CYSTGL_1: Cystathionine g lyase | H2O + L Cystathionine → 2-Oxobutanoate + L-Cysteine + Ammonium | cytosol | - | WP_040876741.1 | -
CYSLY3: Cysteine lyase (nadph) | L-Cysteine + H+ + NADPH → L-Alanine + Hydrogen sulfide + NADP+ | cytosol | - | WP_026218703.1 | -
SCYSSL_1: SCYSSL | 2 Reduced glutathione + S-Sulfo-L-cysteine ⇌ L-Cysteine + Oxidized glutathione + H+ + Sulfite | cytosol | - | - | -
ECOAH5_2: 3 hydroxyacyl CoA dehydratase  3 hydroxydodecanoyl CoA | (S)-3-Hydroxydodecanoyl-CoA ⇌ H2O + Trans Dodec 2 enoyl CoA | cytosol | - | WP_020553537.1 or WP_020556126.1 | -
FLDO: NAD(P)H-flavin oxidoreductase | Reduced FMN + NADP+ → FMN + H+ + NADPH | cytosol | 1.5.1.39 | WP_020557547.1 | -
HACD1_2: 3 hydroxyacyl CoA dehydrogenase  acetoacetyl CoA | Acetoacetyl-CoA + H+ + NADH ⇌ NAD+ + S 3 Hydroxybutyryl CoA | cytosol | - | WP_020555450.1 | -
ECOAH1_2: 3 hydroxyacyl CoA dehydratase  3 hydroxybutanoyl CoA | S 3 Hydroxybutyryl CoA ⇌ Crotonoyl-CoA + H2O | cytosol | - | WP_020553537.1 or WP_020556126.1 | -
KARA1i: Acetohydroxy acid isomeroreductase | (S)-2-Acetolactate + H+ + NADPH → (R)-2,3-Dihydroxy-3-methylbutanoate + NADP+ | cytosol | 1.1.1.86 | WP_026219406.1 | -
KAT2: 3-ketoacyl-CoA thiolase | 3-Oxohexanoyl-CoA + CoA → Acetyl-CoA + Butanoyl-CoA | cytosol | 2.3.1.9 | WP_020549366.1 or WP_020552469.1 | -
HMGCOASi: Hydroxymethylglutaryl CoA synthase (ir) | Acetoacetyl-CoA + Acetyl-CoA + H2O → CoA + H+ + Hydroxymethylglutaryl CoA | cytosol | 2.3.3.10 | - | -
KAT3: 3-ketoacyl-CoA thiolase | 3-Oxooctanoyl-CoA + CoA → Acetyl-CoA + Hexanoyl-CoA (n-C6:0CoA) | cytosol | 2.3.1.9 | WP_020549366.1 or WP_020552469.1 | -
KAT4: 3-ketoacyl-CoA thiolase | 3-Oxodecanoyl-CoA + CoA → Acetyl-CoA + Octanoyl-CoA (n-C8:0CoA) | cytosol | 2.3.1.9 | WP_020549366.1 or WP_020552469.1 | -
KAT5: 3-ketoacyl-CoA thiolase | 3-Oxododecanoyl-CoA + CoA → Acetyl-CoA + Decanoyl-CoA (n-C10:0CoA) | cytosol | 2.3.1.9 | WP_020549366.1 or WP_020552469.1 | -
KAT6: 3-ketoacyl-CoA thiolase | 3-Oxotetradecanoyl-CoA + CoA → Acetyl-CoA + Dodecanoyl-CoA (n-C12:0CoA) | cytosol | 2.3.1.9 | WP_020549366.1 or WP_020552469.1 | -
KAT7: 3-ketoacyl-CoA thiolase | 3-Oxohexadecanoyl-CoA + CoA → Acetyl-CoA + Tetradecanoyl-CoA (n-C14:0CoA) | cytosol | 2.3.1.9 | WP_020549366.1 or WP_020552469.1 | -
NCTPPRT: Nicotinate phosphoribosyltransferase | Nicotinate D-ribonucleotide + Diphosphate ⇌ H+ + Nicotinate + 5-Phospho-alpha-D-ribose 1-diphosphate | cytosol | - | WP_020553355.1 | -
NOX: NADH oxidase | H+ + NADH + O2 → Hydrogen peroxide + NAD+ | cytosol | 1.6.3.3 | WP_020550787.1 and WP_020552320.1 | -
OP4ENH3 | H2O + 2-Oxopent-4-enoate → 4-Hydroxy-2-oxopentanoate | cytosol | 4.2.1.80 | WP_020553428.1 | -
HOPNTAL3 | 4-Hydroxy-2-oxopentanoate → Acetaldehyde + Pyruvate | cytosol | 4.1.3.39 | WP_020550204.1 | -
PGK_1: Phosphoglycerate kinase | 3-Phospho-D-glyceroyl phosphate + ADP ⇌ 3-Phospho-D-glycerate + ATP | cytosol | - | WP_020553575.1 | -
PGM_1: Phosphoglycerate mutase | 3-Phospho-D-glycerate ⇌ D-Glycerate 2-phosphate | cytosol | 5.4.2.12 | WP_086018419.1 | -
PPGKr | D-Glucose 6-phosphate + H2O → D-Glucose + Phosphate | cytosol | 3.1.3.9 | WP_026218235.1 | -
SDPTAi: Succinyldiaminopimelate transaminase | L-Glutamate + N-Succinyl-2-L-amino-6-oxoheptanedioate → 2-Oxoglutarate + N-Succinyl-LL-2,6-diaminoheptanedioate | cytosol | 2.6.1.17 | WP_026219330.1 | -

Genes: WP_020553422.1, WP_079026240.1, WP_020548201.1, WP_026218703.1, WP_040876741.1, WP_020553537.1, WP_020556126.1, WP_020557547.1, WP_020555450.1, WP_020550204.1, WP_026219406.1, WP_020549366.1, WP_020552469.1, WP_020553355.1, WP_020550787.1, WP_020552320.1, WP_020553428.1, WP_020553575.1, WP_086018419.1, WP_026218235.1, WP_026219330.1